glycerol-3-phosphate shuttle

Organism: Zea mays NC350
Source: MaizeGDB_E2P2_NC350 E2P2 pathway table (computationally predicted pathway/genome database)

Reaction steps:
1. glycerone phosphate + NADH + H+ => sn-glycerol 3-phosphate + NAD+ (EC 1.1.1.8; 1.1.1.8-RXN)
   enzyme: glycerol-3-phosphate dehydrogenase (NAD(+)), encoded by Zm00036ab143880, Zm00036ab145620, Zm00036ab312920, Zm00036ab363610, Zm00036ab380420
   follows step 2
2. an electron-transfer quinone + sn-glycerol 3-phosphate [in] => an electron-transfer quinol + glycerone phosphate [in] (EC 1.1.5.3; RXN-15745; location: inner membrane (sensu Gram-negative Bacteria))
   enzyme: glycerol-3-phosphate dehydrogenase, encoded by Zm00036ab431960

Genes (6): Zm00036ab143880, Zm00036ab145620, Zm00036ab312920, Zm00036ab363610, Zm00036ab380420, Zm00036ab431960

Identifier: PWY-6118
Synonyms: G3P shuttle; glycerol-3-P shuttle
Pathway class: Other
Linked pathways: glycerone phosphate -> glycolysis I (from glucose 6-phosphate)
Evidence in the reference record: computational, experimental
References: PMID 2719977

Summary (from the reference record of this pathway):
The rates of oxidation and reduction of NAD and NADH must be balanced for the continuation of both catabolism and anabolism. NADH, produced in the cytosol during glycolysis, need to be oxidized to NAD+. The net NADH oxidation process in the cell occurs primarily via mitochondrial respiration. However, NADH cannot traverse the inner mitochondrial membrane [PMID 16661409]. Therefore, cytosolic reducing equivalents must be transferred to the mitochondria through metabolite shuttles that operate between the two compartments. One such shuttle is the glycerol-3-phosphate shuttle (G3P shuttle). This shuttle involves the combined actions of a cytoplasmic glycerol-3-phosphate dehydrogenase (NAD+) (EC 1.1.1.8) and a FAD-dependent mitochondrial glycerol-3-phosphate dehydrogenase (EC 1.1.5.3). The cytosolic enzyme consumes NADH during the conversion of dihydroxyacetone phosphate to sn-glycerol-3-phosphate, which can pass through the permeable mitochondrial outer membrane. sn-glycerol-3-phosphate is then reoxidized to dihydroxyacetone phosphate at the outer surface of the inner mitochondrial membrane by the mitochondrial FAD-dependent enzyme, which donates the electrons to the mitochondrial quinone pool. The dihydroxyacetone phosphate is subsequently channeled back to the cytosol. The shuttle operates in yeast, animals and plants [PMID 16415206].
